# Glutathione metabolism - Basilea psittacipulmonis
KEGG pathway bpsi00480
Organism: Basilea psittacipulmonis (Prokaryotes > Bacteria > Betaproteobacteria > Basilea)
Projected from a reference pathway through KEGG orthologs, so not all of it need apply to this organism.
Class: Metabolism > Metabolism of other amino acids

Reactions
  L-Glutamate => gamma-L-Glutamyl-L-cysteine. ATP + L-Glutamate + L-Cysteine <=> ADP + Orthophosphate + gamma-L-Glutamyl-L-cysteine (R00894, EC 6.3.2.2). Catalysed by glutamate---cysteine ligase / glutathione synthase: IX83_04270.
  gamma-L-Glutamyl-L-cysteine => Glutathione. ATP + gamma-L-Glutamyl-L-cysteine + Glycine <=> ADP + Orthophosphate + Glutathione (R00497, EC 6.3.2.3). Catalysed by glutamate---cysteine ligase / glutathione synthase: IX83_04270.
  5-Oxoproline => L-Glutamate. ATP + 5-Oxoproline + 2 H2O <=> ADP + Orthophosphate + L-Glutamate (R00251, EC 3.5.2.9). Catalysed by 5-oxoprolinase (ATP-hydrolysing) subunit A: IX83_01270; 5-oxoprolinase (ATP-hydrolysing) subunit C: IX83_01275.
  NADPH + Glutathione disulfide => NADP+ + Glutathione. 2 Glutathione + NADP+ <=> Glutathione disulfide + NADPH + H+ (R00115, EC 1.8.1.7). Catalysed by glutathione reductase (NADPH): IX83_06540.
  Glutathione => Cys-Gly + L-Glutamate. Glutathione + H2O <=> Cys-Gly + L-Glutamate (R00494, EC 3.4.19.13). Catalysed by gamma-glutamyltranspeptidase / glutathione hydrolase: ggt (IX83_00040).
  Cys-Gly => Glycine + L-Cysteine. Cys-Gly + H2O <=> L-Cysteine + Glycine (R00899, EC 3.4.11.1, 3.4.11.2). Catalysed by leucyl aminopeptidase: IX83_06640; aminopeptidase N: IX83_04560.
  Glutathione + L-Amino acid => (5-L-Glutamyl)-L-amino acid + Cys-Gly. Glutathione + L-Amino acid <=> Cys-Gly + (5-L-Glutamyl)-L-amino acid (R01262, EC 2.3.2.2). Catalysed by gamma-glutamyltranspeptidase / glutathione hydrolase: ggt.
  RX + Glutathione => R-S-Glutathione. RX + Glutathione <=> Halide + R-S-Glutathione (R03522, EC 2.5.1.18). Catalysed by glutathione S-transferase: IX83_08520.
  R-S-Glutathione => R-S-Cysteinylglycine + L-Glutamate. R-S-Glutathione + H2O <=> R-S-Cysteinylglycine + L-Glutamate (R03916, EC 2.3.2.2). Catalysed by gamma-glutamyltranspeptidase / glutathione hydrolase: ggt.
  R-S-Cysteinylglycine => S-Substituted L-cysteine + Glycine. R-S-Cysteinylglycine + H2O <=> S-Substituted L-cysteine + Glycine (R04951, EC 3.4.11.1, 3.4.11.2). Catalysed by leucyl aminopeptidase: IX83_06640; aminopeptidase N: IX83_04560.
  NADP+ => NADPH. Isocitrate + NADP+ <=> 2-Oxoglutarate + CO2 + NADPH + H+ (R00267, EC 1.1.1.42). Catalysed by isocitrate dehydrogenase: IX83_07480.
